MapMan bin: Amino acid metabolism > biosynthesis > glutamate family > glutamate-derived amino acids > gamma-aminobutyrate (GABA) > glutamate decarboxylase
Species: Beta vulgaris
Database: MapMan bin assignment (PLAZA 5.0)
Identifier: 4.1.1.1.3.1
Parent bin: Amino acid metabolism > biosynthesis > glutamate family > glutamate-derived amino acids > gamma-aminobutyrate (GABA)

Genes assigned to this bin (6):
EL10Ac1g01427, EL10Ac6g15389, EL10Ac6g15387, EL10Ac6g15386, EL10Ac9g21472, EL10Ac8g19479
